Glutathione biosynthesis in Vespula germanica

Class: Sulfur metabolism. Proteins placed by automatic annotation (unreviewed entries).

Sub-pathway: glutathione from L-cysteine and L-glutamate
Step 1 of 2: glutamate--cysteine ligase (EC 6.3.2.2). Genes: HZH68_002079 (A0A834KXE9)
  L-cysteine + L-glutamate + ATP = gamma-L-glutamyl-L-cysteine + ADP + phosphate + H(+) [RHEA:13285]
Step 2 of 2: glutathione synthase (EC 6.3.2.3). Genes: HZH68_003905 (A0A834KK98), HZH68_002697 (A0A834U1V9)
  gamma-L-glutamyl-L-cysteine + glycine + ATP = glutathione + ADP + phosphate + H(+) [RHEA:13557]
  gamma-L-glutamyl-(2S)-2-aminobutanoate + glycine + ATP = ophthalmate + ADP + phosphate + H(+) [RHEA:72075]

Not placed at a step:
Other members. Genes: HZH68_017081 (A0A834IYE9)
